436397.5 (emmamglass/ProbioticsAndWomensHealth): Limonene and pinene degradation
Organism: Streptomyces sudanensis
8 reactions and 13 genes.
The model file names no subsystems; reactions are grouped by the subsystem or pathway that their identifiers have in BiGG, VMH, KEGG or MetaCyc, so a group may be only a fragment of its pathway.
The model names genes by KEGG entries, such as srn:A4G23_03090. These are probably homologs, not this organism's own genes.

1. Aldehyde:NAD+ oxidoreductase, EC 1.2.1.3
   Perillaldehyde + H2O + NAD ⇌ Perillic acid + NADH + 2 H+  (cytosol)
   Genes: srn:A4G23_03090 or myn:MyAD_13535 or sma:SAVERM_2579 or nml:Namu_1348 or srn:A4G23_03586 or srn:A4G23_00950

2. 4-isopropenyl-7-methyloxepan-2-one lactonohydrolase, EC 3.1.1.83
   (4S,7R)-4-Isopropenyl-7-methyl-2-oxo-oxepanone + H2O → (3S)-6-Hydroxy-3-isopropenyl-heptanoate + H+  (cytosol)
   Genes: kphy:AOZ06_24390 or palg:HFP57_06675 or lmoi:VV02_08280

3. limonene,NADPH:oxygen oxidoreductase, EC 1.14.13.107
   (+)-Limonene + NADPH + O2 + H+ → Limonene oxide + H2O + NADP  (cytosol)
   Genes: sesp:BN6_21310 or mgo:AFA91_10240

4. (S)-limonene,NADH:oxygen oxidoreductase, EC 1.14.13.107
   Limonene + NADH + O2 + H+ → (4S)-Limonene-1,2-epoxide + H2O + NAD  (cytosol)
   Genes: sesp:BN6_21310 or mgo:AFA91_10240

5. Limonene 1,2-Monooxygenase, EC 1.14.13.107
   NADH + O2 + H+ + (+)-Limonene → H2O + NAD + Limonene oxide  (cytosol)
   Genes: sesp:BN6_21310 or mgo:AFA91_10240

6. (S)-limonene,NADPH:oxygen oxidoreductase, EC 1.14.13.107
   NADPH + O2 + H+ + Limonene → H2O + NADP + (4S)-Limonene-1,2-epoxide  (cytosol)
   Genes: sesp:BN6_21310 or mgo:AFA91_10240

7. trans-2-Methyl-5-isopropylhexa-2,5-dienoyl-CoA hydro-lyase, EC 4.2.1.17
   trans-2-Methyl-5-isopropylhexa-2,5-dienoyl-CoA + H2O ⇌ 3-Hydroxy-2,6-dimethyl-5-methylene-heptanoyl-CoA  (cytosol)
   Genes: wch:wcw_1274 or srn:A4G23_02354

8. cis-2-Methyl-5-isopropylhexa-2,5-dienoyl-CoA hydro-lyase, EC 4.2.1.17
   cis-2-Methyl-5-isopropylhexa-2,5-dienoyl-CoA + H2O ⇌ 3-Hydroxy-2,6-dimethyl-5-methylene-heptanoyl-CoA  (cytosol)
   Genes: wch:wcw_1274 or srn:A4G23_02354